Glycerolipid metabolism - Mycolicibacter minnesotensis
KEGG pathway mmin00561
Organism: Mycolicibacter minnesotensis (Prokaryotes > Bacteria > Actinomycetota > Mycolicibacter)
Projected from a reference pathway through KEGG orthologs, so not all of it need apply to this organism.
Class: Metabolism > Lipid metabolism

[Reactions]
* sn-Glycerol 3-phosphate => 1-Acyl-sn-glycerol 3-phosphate. sn-Glycerol 3-phosphate + Acyl-CoA <=> 1-Acyl-sn-glycerol 3-phosphate + CoA (R00851, EC 2.3.1.15). Catalysed by glycerol-3-phosphate O-acyltransferase: plsB (MMIN_30160).
* 1-Acyl-sn-glycerol 3-phosphate => Phosphatidate. Phosphatidate + CoA <=> 1-Acyl-sn-glycerol 3-phosphate + Acyl-CoA (R02241, EC 2.3.1.51). Catalysed by 1-acyl-sn-glycerol-3-phosphate acyltransferase: MMIN_33330.
* 1,2-Diacyl-sn-glycerol => Triacylglycerol. Triacylglycerol + CoA <=> 1,2-Diacyl-sn-glycerol + Acyl-CoA (R02251, EC 2.3.1.20). Catalysed by wax synthase / diacylglycerol O-acyltransferase: tgs1 (MMIN_02020), MMIN_07130, MMIN_11760, MMIN_14790, MMIN_19280, MMIN_30140; diacylglycerol O-acyltransferase / trehalose O-mycolyltransferase / mycolyltransferase Ag85: fbpB_1 (MMIN_15580), fbpC (MMIN_16220), fbpB_2 (MMIN_36120).
* 1-Acylglycerol => Glycerol. 1-Acylglycerol + H2O <=> Glycerol + Fatty acid (R01351, EC 3.1.1.23). Catalysed by acylglycerol lipase: MMIN_18940.
* sn-Glycerol 3-phosphate => Glycerol. sn-Glycerol 3-phosphate + H2O <=> Glycerol + Orthophosphate (R00841, EC 3.1.3.21). Catalysed by glycerol-1-phosphatase: MMIN_34750.
* Glycerol => sn-Glycerol 3-phosphate. ATP + Glycerol <=> ADP + sn-Glycerol 3-phosphate (R00847, EC 2.7.1.30). Catalysed by glycerol kinase: glpK (MMIN_13980).
* 1,2-Diacyl-sn-glycerol => Phosphatidate. ATP + 1,2-Diacyl-sn-glycerol <=> ADP + Phosphatidate (R02240, EC 2.7.1.107). Catalysed by diacylglycerol kinase (ATP): MMIN_32410.
* D-Glyceraldehyde <=> D-Glycerate. D-Glyceraldehyde + NAD+ + H2O <=> D-Glycerate + NADH + H+ (R01752, EC 1.2.1.3). Catalysed by aldehyde dehydrogenase (NAD+): MMIN_04620, MMIN_06820, MMIN_10560, aldA (MMIN_11300), MMIN_19340.
* D-Glycerate => 2-Phospho-D-glycerate. D-Glycerate + ATP <=> 2-Phospho-D-glycerate + ADP (R08572, EC 2.7.1.165). Catalysed by glycerate 2-kinase: MMIN_33090.
* Glycerol <=> D-Glyceraldehyde. Glycerol + NADP+ <=> D-Glyceraldehyde + NADPH + H+ (R01041, EC 1.1.1.2). Catalysed by alcohol dehydrogenase (NADP+): adhC2 (MMIN_04810).
